EMBL GEMs Erythrobacter gangjinensis CGMCC1 15024: Glycolysis / Gluconeogenesis
Organism: Erythrobacter gangjinensis CGMCC1 15024
17 reactions and 20 genes.
The model file names no subsystems; reactions are grouped by the subsystem or pathway that their identifiers have in BiGG, VMH, KEGG or MetaCyc, so a group may be only a fragment of its pathway.

reaction | equation | compartment | EC | gene rule | PMID
Enolase | D-Glycerate 2-phosphate <=> H2O + Phosphoenolpyruvate | cytosol | 4.2.1.11 | WP_047005690.1 | -
Pyruvate kinase | ADP + H+ + Phosphoenolpyruvate => ATP + Pyruvate | cytosol | 2.7.1.40 | WP_047005940.1 or WP_047006681.1 | -
Glucose 6 phosphate isomerase | Beta D glucose 6 phosphate <=> D-Fructose 6-phosphate | cytosol | 5.3.1.9 | WP_047005919.1 | -
Phosphofructokinase | ATP + D-Fructose 6-phosphate => ADP + D-Fructose 1,6-bisphosphate + H+ | cytosol | 2.7.1.11 | WP_047007353.1 | -
Fructose-bisphosphate aldolase | D-Fructose 1,6-bisphosphate <=> Dihydroxyacetone phosphate + Glyceraldehyde 3-phosphate | cytosol | 4.1.2.13 | WP_047005625.1 or WP_047006656.1 | -
Triose-phosphate isomerase | Dihydroxyacetone phosphate <=> Glyceraldehyde 3-phosphate | cytosol | 5.3.1.1 | WP_047005622.1 or WP_047005801.1 | -
Glyceraldehyde-3-phosphate dehydrogenase | Glyceraldehyde 3-phosphate + Nicotinamide adenine dinucleotide + Phosphate <=> 3-Phospho-D-glyceroyl phosphate + H+ + Nicotinamide adenine dinucleotide - reduced | cytosol | 1.2.1.59 | WP_047005621.1 | -
Phosphoglycerate kinase | 3-Phospho-D-glycerate + ATP <=> 3-Phospho-D-glyceroyl phosphate + ADP | cytosol | 2.7.2.3 | WP_047005622.1 | -
Fructose-bisphosphatase | D-Fructose 1,6-bisphosphate + H2O => D-Fructose 6-phosphate + Phosphate | cytosol | 3.1.3.11 | WP_047007004.1 | -
Glucose-6-phosphate isomerase | D-Glucose 6-phosphate <=> D-Fructose 6-phosphate | cytosol | 5.3.1.9 | WP_047005919.1 | -
Glycine-cleavage complex | Nicotinamide adenine dinucleotide + Dihydrolipolprotein => H+ + Nicotinamide adenine dinucleotide - reduced + Lipoylprotein | cytosol | 1.8.1.4 | WP_047007801.1 or (WP_047007189.1 and WP_047007190.1 and WP_047007649.1 and WP_047007801.1) | -
Hexokinase (D-glucose:ATP) | ATP + D-Glucose => ADP + D-Glucose 6-phosphate + H+ | cytosol | 2.7.1.2 | WP_047007751.1 | -
PEPCK re | GTP + Oxaloacetate => CO2 + GDP + Phosphoenolpyruvate | cytosol | 4.1.1.32 | WP_047006107.1 | -
Phosphoglycerate mutase | D-Glycerate 2-phosphate <=> 3-Phospho-D-glycerate | cytosol | 5.4.2.12 | WP_047006981.1 or WP_082115577.1 | -
Glycogen phosphorylase | Glycogen + Phosphate => D-Glucose 1-phosphate | cytosol | - | - | -
Glucose-1-phosphate adenylyltransferase | ATP + D-Glucose 1-phosphate + H+ => ADPglucose + Diphosphate | cytosol | 2.7.7.27 | WP_047006799.1 | -
Glycogen synthase (ADPGlc) | ADPglucose => ADP + Glycogen + H+ | cytosol | 2.4.1.21 | - | -

Genes: WP_047005690.1, WP_047005625.1, WP_047006656.1, WP_047007004.1, WP_047005919.1, WP_047005621.1, WP_047007801.1, WP_047007189.1, WP_047007190.1, WP_047007649.1, WP_047006799.1, WP_047007751.1, WP_047006107.1, WP_047007353.1, WP_047005622.1, WP_047006981.1, WP_082115577.1, WP_047005940.1, WP_047006681.1, WP_047005801.1